Glycolate biosynthesis in Achromobacter dolens

Class: Organic acid metabolism. Proteins placed by automatic annotation (unreviewed entries).

Sub-pathway: glycolate from 2-phosphoglycolate
Step 1 of 1: phosphoglycolate phosphatase (EC 3.1.3.18). Genes: cbbZC (LMG26841_02029, A0A6S7DRU5)
  2-phosphoglycolate + H2O = glycolate + phosphate [RHEA:14369]
